Amino sugar and nucleotide sugar metabolism - Streptococcus ilei I-P16
KEGG pathway sip00520
Organism: Streptococcus ilei I-P16 (Prokaryotes > Bacteria > Bacilli > Streptococcus)
The steps and any description are KEGG's general ones. This genome's genes are matched to them by orthology.
Class: Metabolism > Carbohydrate metabolism

[UDP-MurNAc biosynthesis, Fru-6P => UDP-MurNAc (module M00995, complete in this genome)]
(1) D-Fructose 6-phosphate => D-Glucosamine 6-phosphate. L-Glutamine + D-Fructose 6-phosphate <=> L-Glutamate + D-Glucosamine 6-phosphate (R00768, EC 2.6.1.16). Catalysed by glutamine---fructose-6-phosphate transaminase (isomerizing): N597_00695.
(2) D-Glucosamine 6-phosphate <=> alpha-D-Glucosamine 1-phosphate. alpha-D-Glucosamine 1-phosphate <=> D-Glucosamine 6-phosphate (R02060, EC 5.4.2.10). Catalysed by phosphoglucosamine mutase: glmM (N597_02890).
(3) alpha-D-Glucosamine 1-phosphate => N-Acetyl-alpha-D-glucosamine 1-phosphate. Acetyl-CoA + alpha-D-Glucosamine 1-phosphate <=> CoA + N-Acetyl-alpha-D-glucosamine 1-phosphate (R05332, EC 2.3.1.157). Catalysed by bifunctional UDP-N-acetylglucosamine pyrophosphorylase / glucosamine-1-phosphate N-acetyltransferase: glmU (N597_02375).
(4) N-Acetyl-alpha-D-glucosamine 1-phosphate => UDP-N-acetyl-alpha-D-glucosamine. UTP + N-Acetyl-alpha-D-glucosamine 1-phosphate <=> Diphosphate + UDP-N-acetyl-alpha-D-glucosamine (R00416, EC 2.7.7.23). Catalysed by bifunctional UDP-N-acetylglucosamine pyrophosphorylase / glucosamine-1-phosphate N-acetyltransferase: glmU.
(5) UDP-N-acetyl-alpha-D-glucosamine => UDP-N-acetyl-3-(1-carboxyvinyl)-D-glucosamine. Phosphoenolpyruvate + UDP-N-acetyl-alpha-D-glucosamine <=> UDP-N-acetyl-3-(1-carboxyvinyl)-D-glucosamine + Orthophosphate (R00660, EC 2.5.1.7). Catalysed by UDP-N-acetylglucosamine 1-carboxyvinyltransferase: N597_02815, N597_05430.
(6) UDP-N-acetyl-3-(1-carboxyvinyl)-D-glucosamine => UDP-N-acetylmuramate. UDP-N-acetylmuramate + NAD+ <=> UDP-N-acetyl-3-(1-carboxyvinyl)-D-glucosamine + NADH + H+ (R03191, EC 1.3.1.98). Catalysed by UDP-N-acetylmuramate dehydrogenase: murB (N597_05675). Alternatively: UDP-N-acetylmuramate + NADP+ <=> UDP-N-acetyl-3-(1-carboxyvinyl)-D-glucosamine + NADPH + H+ (R03192, EC 1.3.1.98). Catalysed by UDP-N-acetylmuramate dehydrogenase: murB.

[UDP-Glc biosynthesis, Glc => UDP-Glc (module M00549, complete in this genome)]
(1) alpha-D-Glucose => alpha-D-Glucose 6-phosphate. ATP + alpha-D-Glucose <=> ADP + alpha-D-Glucose 6-phosphate (R01786, EC 2.7.1.2). Catalysed by glucokinase: N597_04510.
(2) alpha-D-Glucose 6-phosphate <=> D-Glucose 1-phosphate. D-Glucose 1-phosphate <=> alpha-D-Glucose 6-phosphate (R00959, EC 5.4.2.2). Catalysed by phosphoglucomutase: N597_04015.
(3) D-Glucose 1-phosphate <=> UDP-glucose. UTP + D-Glucose 1-phosphate <=> Diphosphate + UDP-glucose (R00289, EC 2.7.7.9). Catalysed by UTP--glucose-1-phosphate uridylyltransferase: N597_08375.

[UDP-Gal biosynthesis, Gal => UDP-Gal (module M00554, complete in this genome)]
(1) alpha-D-Galactose => alpha-D-Galactose 1-phosphate. ATP + alpha-D-Galactose <=> ADP + alpha-D-Galactose 1-phosphate (R01092, EC 2.7.1.6). Catalysed by galactokinase: N597_03225.
(2) alpha-D-Galactose 1-phosphate <=> UDP-alpha-D-galactose. UDP-glucose + alpha-D-Galactose 1-phosphate <=> D-Glucose 1-phosphate + UDP-alpha-D-galactose (R00955, EC 2.7.7.12). Catalysed by UDPglucose--hexose-1-phosphate uridylyltransferase: N597_03230.

[UDP-Galf biosynthesis, UDP-Glc => UDP-Galf (module M01004, complete in this genome)]
(1) UDP-glucose <=> UDP-alpha-D-galactose (R00291, EC 5.1.3.2). Catalysed by UDP-glucose 4-epimerase: N597_03235, N597_05650.
(2) UDP-alpha-D-galactose <=> UDP-alpha-D-galactofuranose (R00505, EC 5.4.99.9). Catalysed by UDP-galactopyranose mutase: N597_08660.

[Further reactions]
D-Fructose 6-phosphate <=> D-Mannose 6-phosphate. D-Mannose 6-phosphate <=> D-Fructose 6-phosphate (R00772, EC 5.3.1.8). Catalysed by mannose-6-phosphate isomerase: N597_07255.
D-Glucosamine 6-phosphate => D-Fructose 6-phosphate. D-Glucosamine 6-phosphate + H2O <=> D-Fructose 6-phosphate + Ammonia (R00765, EC 3.5.99.6). Catalysed by glucosamine-6-phosphate deaminase: N597_02650.
UDP-N-acetyl-alpha-D-glucosamine <=> UDP-N-acetyl-D-mannosamine (R00420, EC 5.1.3.14). Catalysed by UDP-N-acetylglucosamine 2-epimerase (non-hydrolysing): N597_00215, N597_08690.
N-Acetyl-D-mannosamine 6-phosphate <=> N-Acetyl-D-glucosamine 6-phosphate. N-Acetyl-D-glucosamine 6-phosphate <=> N-Acetyl-D-mannosamine 6-phosphate (R02087, EC 5.1.3.9). Catalysed by N-acylglucosamine-6-phosphate 2-epimerase: N597_09560.
N-Acetyl-D-glucosamine 6-phosphate => D-Glucosamine 6-phosphate. N-Acetyl-D-glucosamine 6-phosphate + H2O <=> D-Glucosamine 6-phosphate + Acetate (R02059, EC 3.5.1.25). Catalysed by N-acetylglucosamine-6-phosphate deacetylase: N597_01455.
Chitobiose => N-Acetyl-D-glucosamine. Chitobiose + H2O <=> 2 N-Acetyl-D-glucosamine (R00022, EC 3.2.1.52). Catalysed by beta-N-acetylhexosaminidase: N597_03220; hexosaminidase: N597_00830, N597_00155.
alpha-D-Glucose 6-phosphate <=> beta-D-Fructose 6-phosphate (R02740, EC 5.3.1.9). Catalysed by glucose-6-phosphate isomerase: pgi (N597_08475).
alpha-D-Glucose 6-phosphate <=> D-Fructose 6-phosphate (R13199, EC 5.3.1.9). Catalysed by glucose-6-phosphate isomerase: pgi.
D-Glucose 1-phosphate <=> ADP-glucose. ATP + D-Glucose 1-phosphate <=> Diphosphate + ADP-glucose (R00948, EC 2.7.7.27). Catalysed by glucose-1-phosphate adenylyltransferase: glgC (N597_02745), N597_02750.
UDP-L-arabinose <=> UDP-L-arabinofuranose (R09009, EC 5.4.99.9). Catalysed by UDP-galactopyranose mutase: N597_08660.
D-Mannose => D-Mannose 6-phosphate. Protein N(pi)-phospho-L-histidine + D-Mannose <=> Protein histidine + D-Mannose 6-phosphate (R02630, EC 2.7.1.191). Catalysed by mannose PTS system EIIA component: N597_09475; mannose PTS system EIIAB component: N597_01355; mannose PTS system EIIC component: N597_00380, N597_01350, N597_09465; mannose PTS system EIID component: N597_01345, N597_09470.
D-Fructose => D-Fructose 6-phosphate. ATP + D-Fructose <=> ADP + D-Fructose 6-phosphate (R00760, EC 2.7.1.4). Catalysed by fructokinase: N597_07275.

[Other genes on the map]
N597_09590: N-acetylneuraminate lyase [K01639; EC 4.1.3.3]

[Compounds on the reference map, across all species]
UDP-glucose; D-Glucose; UDP-N-acetyl-alpha-D-glucosamine; UDP-alpha-D-galactose; D-Fructose 6-phosphate; D-Fructose; GDP-mannose; D-Glucose 1-phosphate; CMP-N-acetylneuraminate; N-Acetyl-D-glucosamine; D-Mannose; UDP-glucuronate; D-Xylose; UDP-D-xylose; D-Glucuronate; UDP-N-acetyl-D-galactosamine; D-Arabinose; L-Arabinose; alpha-D-Glucose; N-Acetylneuraminate; D-Mannose 6-phosphate; GDP-L-fucose; D-Glucosamine; D-Galacturonate; D-Glucosamine 6-phosphate; N-Acetyl-D-glucosamine 6-phosphate; GDP-glucose; alpha-D-Galactose 1-phosphate; Chitin; ADP-glucose; CDP-glucose; UDP-D-galacturonate; D-Mannose 1-phosphate; N-Acetyl-D-mannosamine; alpha-D-Glucose 6-phosphate; Pectin; Chitosan; UDP-L-arabinose; GDP-D-mannuronate; alpha-D-Galactose; Ferricytochrome b5; Ferrocytochrome b5; L-Fucose; UDP-N-acetylmuramate; N-Acetyl-D-galactosamine; UDP-N-acetyl-D-mannosamine; CDP-4-dehydro-6-deoxy-D-glucose; GDP-4-dehydro-6-deoxy-D-mannose; UDP-apiose; Chitobiose; CDP-abequose; UDP-L-rhamnose; GDP-L-galactose; 1,4-beta-D-Xylan; Arabinan; N-Acetylmuramate; GDP-6-deoxy-D-talose; L-Fucose 1-phosphate; GDP-6-deoxy-D-mannose; N-Glycoloyl-neuraminate; CDP-3,6-dideoxy-D-glucose; CDP-3,6-dideoxy-D-mannose; CMP-N-glycoloylneuraminate; UDP-alpha-D-galactofuranose; beta-L-Arabinose 1-phosphate; 1-Phospho-alpha-D-galacturonate; UDP-4-dehydro-6-deoxy-D-glucose; N-Acetyl-D-mannosamine 6-phosphate; CDP-4-dehydro-3,6-dideoxy-D-glucose; N-Acetyl-alpha-D-glucosamine 1-phosphate; UDP-N-acetyl-2-amino-2-deoxy-D-glucuronate; UDP-2-acetamido-4-dehydro-2,6-dideoxyglucose; UDP-2-acetamido-4-amino-2,4,6-trideoxy-alpha-D-glucose; UDP-N-acetyl-3-(1-carboxyvinyl)-D-glucosamine; D-Glucuronate 1-phosphate; D-Glucosaminide; alpha-D-Glucosamine 1-phosphate; UDP-N-acetyl-D-mannosaminouronate; N-Acetylneuraminate 9-phosphate; D-Galactosamine 6-phosphate; UDP-6-sulfoquinovose; UDP-N-acetyl-D-galactosaminuronic acid; GDP-L-gulose; UDP-L-Ara4N; UDP-L-Ara4FN; UDP-L-Ara4O; Undecaprenyl phosphate alpha-L-Ara4FN; Undecaprenyl phosphate alpha-L-Ara4N; alpha-D-Arabinopyranose 1-phosphate; N-Acetylmuramic acid 6-phosphate; GDP-D-arabinopyranose; CDP-4-dehydro-3,6-dideoxy-D-glucose epimer; CDP-ascarylose; UDP-4-keto-rhamnose; N-Acetyl-alpha-D-galactosamine 1-phosphate; UDP-L-arabinofuranose; UDP-2,3-diacetamido-2,3-dideoxy-alpha-D-glucuronate; UDP-2,3-diacetamido-2,3-dideoxy-alpha-D-mannuronate; 1,6-Anhydro-N-acetyl-beta-muramate; UDP-2-acetamido-2,6-dideoxy-beta-L-arabino-hexos-4-ulose; UDP-4-amino-4,6-dideoxy-N-acetyl-beta-L-altrosamine; UDP-2,4-bis(acetamido)-2,4,6-trideoxy-beta-L-altropyranose; 2,4-Bis(acetamido)-2,4,6-trideoxy-beta-L-altropyranose; Pseudaminic acid; CMP-pseudaminic acid; UDP-N,N'-diacetylbacillosamine; UDP-2-acetamido-3-amino-2,3-dideoxy-alpha-D-glucuronate; UDP-2-acetamido-2-deoxy-alpha-D-ribo-hex-3-uluronate; N,N'-Diacetyllegionaminate; CMP-N,N'-diacetyllegionaminate; 2,4-Diacetamido-2,4,6-trideoxy-D-mannopyranose; GDP-4-amino-4,6-dideoxy-alpha-D-mannose; GDP-4-acetamido-4,6-dideoxy-alpha-D-mannose; 3-Deoxy-D-glycero-D-galacto-non-2-ulopyranosonate; N-Acetylmuramic acid alpha-1-phosphate; 3-Deoxy-D-glycero-D-galacto-non-2-ulopyranosonate 9-phosphate; CMP-3-deoxy-D-glycero-D-galacto-non-2-ulopyranosonate; alpha-D-Galactosamine 1-phosphate

[Modules complete in this genome]
UDP-Glc biosynthesis, Glc => UDP-Glc (M00549)
UDP-Gal biosynthesis, Gal => UDP-Gal (M00554)
UDP-GlcNAc biosynthesis, prokaryotes, Fru-6P => UDP-GlcNAc (M00909)
UDP-MurNAc biosynthesis, Fru-6P => UDP-MurNAc (M00995)
UDP-Galf biosynthesis, UDP-Glc => UDP-Galf (M01004)

[Related pathways]
Glycolysis / Gluconeogenesis; Pentose and glucuronate interconversions; Fructose and mannose metabolism; Galactose metabolism; Starch and sucrose metabolism; Polyketide sugar unit biosynthesis; Acarbose and validamycin biosynthesis; Peptidoglycan biosynthesis
